phaeogem Fistulifera solaris: pyruvate fermentation to isobutanol (engineered)
Organism: Fistulifera solaris
3 reactions and 12 genes.

1. acetolactate synthase I/II/III large subunit
   H+ + 2 pyruvate → (S)-2-acetolactate + CO2  (cytosol)
   Genes: (FisN_1Lh101 and FisN_1Hh101) or (FisN_9Hh042 and FisN_9Lh042)

2. ketol-acid reductoisomerase
   (S)-2-acetolactate + NADPH + H+ → (2R)-2,3-dihydroxy-3-methylbutanoate + NADP+  (cytosol)
   Genes: (FisN_24Lh163 and FisN_24Hh163) or (FisN_2Lh228 and FisN_2Hh228) or (FisN_24Lh200 and FisN_24Hh200)

3. dihydroxy-acid dehydratase
   (2R)-2,3-dihydroxy-3-methylbutanoate → 3-methyl-2-oxobutanoate + H2O  (cytosol)
   Genes: FisN_27Hh073 and FisN_27Lh073